Organism: Providencia sneebia DSM 19967. Proteins placed by automatic annotation (unreviewed entries).

Sub-pathway: putrescine from agmatine
Step 1 of 1: agmatinase (EC 3.5.3.11). Genes: speB (OO7_13399, K8WET3)
  agmatine + H2O = urea + putrescine [RHEA:13929]

Pathway: putrescine biosynthesis via agmatine pathway (amine and polyamine biosynthesis) in Providencia sneebia DSM 19967.
